Organism: Penicillium steckii. Proteins placed by automatic annotation (unreviewed entries).

Member: tetrahydrofolate synthase (EC 6.3.2.17). Genes: PENSTE_c017G04474 (A0A1V6SZ18)
  (6S)-5,6,7,8-tetrahydrofolyl-(gamma-L-Glu)(n) + L-glutamate + ATP = (6S)-5,6,7,8-tetrahydrofolyl-(gamma-L-Glu)(n+1) + ADP + phosphate + H(+) [RHEA:10580]

Pathway: tetrahydrofolylpolyglutamate biosynthesis (cofactor biosynthesis) in Penicillium steckii.
